# Methane metabolism - Candidatus Planktophila dulcis
KEGG pathway plak00680
Organism: Candidatus Planktophila dulcis (Prokaryotes > Bacteria > Actinomycetota > Planktophila)
Genes are placed on KEGG's reference pathway by orthology. The organism may not use every step.
Class: Metabolism > Energy metabolism

Serine biosynthesis, glycerate-3P => serine (module M00020, complete in this genome):
(1) 3-Phospho-D-glycerate => 3-Phosphonooxypyruvate. 3-Phospho-D-glycerate + NAD+ <=> 3-Phosphonooxypyruvate + NADH + H+ (R01513, EC 1.1.1.95). Catalysed by D-3-phosphoglycerate dehydrogenase / 2-oxoglutarate reductase: A1s21155_04640.
(2) 3-Phosphonooxypyruvate => O-Phospho-L-serine. O-Phospho-L-serine + 2-Oxoglutarate <=> 3-Phosphonooxypyruvate + L-Glutamate (R04173, EC 2.6.1.52). Catalysed by phosphoserine aminotransferase: A1s21155_00490.
(3) O-Phospho-L-serine => L-Serine. O-Phospho-L-serine + H2O <=> L-Serine + Orthophosphate (R00582, EC 3.1.3.3). Catalysed by phosphoserine phosphatase: A1s21155_03495.

Formaldehyde assimilation, ribulose monophosphate pathway (module M00345, partly present):
(1) D-Ribulose 5-phosphate + Formaldehyde => D-arabino-Hex-3-ulose 6-phosphate. Reaction R05338. No gene is listed for this step.
(2) D-arabino-Hex-3-ulose 6-phosphate => D-Fructose 6-phosphate. Reaction R05339. No gene is listed for this step.
(3) D-Fructose 6-phosphate => D-Fructose 1,6-bisphosphate. ATP + D-Fructose 6-phosphate <=> ADP + D-Fructose 1,6-bisphosphate (R00756, EC 2.7.1.11). Catalysed by ATP-dependent phosphofructokinase / diphosphate-dependent phosphofructokinase: A1s21155_02605.
(4) D-Fructose 1,6-bisphosphate <=> D-Glyceraldehyde 3-phosphate. D-Fructose 1,6-bisphosphate <=> Glycerone phosphate + D-Glyceraldehyde 3-phosphate (R01068, EC 4.1.2.13). Catalysed by fructose-bisphosphate aldolase, class II: A1s21155_06420, A1s21155_06625.

Further reactions:
Glycine => L-Serine. 5,10-Methylenetetrahydrofolate + Glycine + H2O <=> Tetrahydrofolate + L-Serine (R00945, EC 2.1.2.1). Catalysed by glycine hydroxymethyltransferase: A1s21155_01235, A1s21155_04890.
2-Phospho-D-glycerate <=> Phosphoenolpyruvate. 2-Phospho-D-glycerate <=> Phosphoenolpyruvate + H2O (R00658, EC 4.2.1.11). Catalysed by enolase 1/2/3: A1s21155_00685.
Phosphoenolpyruvate => Oxaloacetate. Orthophosphate + Oxaloacetate <=> H2O + Phosphoenolpyruvate + CO2 (R00345, EC 4.1.1.31). Catalysed by phosphoenolpyruvate carboxylase: A1s21155_00665.
Oxaloacetate => (S)-Malate. (S)-Malate + NAD+ <=> Oxaloacetate + NADH + H+ (R00342, EC 1.1.1.37). Catalysed by malate dehydrogenase: A1s21155_05340.
Acetate <=> Acetyl-CoA. ATP + Acetate + CoA <=> AMP + Diphosphate + Acetyl-CoA (R00235, EC 6.2.1.1). Catalysed by acetyl-CoA synthetase: A1s21155_06425.
(2R)-3-Sulfolactate => 3-Sulfopyruvate. (2R)-3-Sulfolactate + NAD+ <=> 3-Sulfopyruvate + NADH + H+ (R07136, EC 1.1.1.37). Catalysed by malate dehydrogenase: A1s21155_05340.
L-Serine => 5,10-Methylenetetrahydromethanopterin. L-Serine + 5,6,7,8-Tetrahydromethanopterin <=> 5,10-Methylenetetrahydromethanopterin + Glycine + H2O (R09099, EC 2.1.2.1). Catalysed by glycine hydroxymethyltransferase: A1s21155_01235, A1s21155_04890.
2-Phospho-D-glycerate <=> 3-Phospho-D-glycerate (R01518, EC 5.4.2.11). Catalysed by 2,3-bisphosphoglycerate-dependent phosphoglycerate mutase: A1s21155_00390.

Modules complete in this genome:
Serine biosynthesis, glycerate-3P => serine (M00020)
